Organism: Exserohilum turcica Et28A. Proteins placed by automatic annotation (unreviewed entries).

Other members. Genes: SETTUDRAFT_167527 (R0KPD9)

Pathway: L-lysine degradation via saccharopine pathway (amino-acid degradation) in Exserohilum turcica Et28A.
